Organism: Beta vulgaris
Source: MapMan bin assignment (PLAZA 5.0)

Genes assigned to this bin (2):
- EL10Ac4g08909
- EL10Ac9g22876

MapMan bin: Polyamine metabolism > polyamine degradation > FAD-dependent polyamine oxidase activities > peroxisomal polyamine oxidase (PAO2/3/4)
Identifier: 8.5.2.2
Parent bin: Polyamine metabolism > polyamine degradation > FAD-dependent polyamine oxidase activities
